L-threonine biosynthesis in Natronorubrum sediminis

Class: Amino-acid biosynthesis. Proteins placed by automatic annotation (unreviewed entries).

Sub-pathway: L-threonine from L-aspartate
Step 1 of 5: aspartate kinase (EC 2.7.2.4). Genes: SAMN04487967_3293 (A0A1H6G3J3)
  L-aspartate + ATP = 4-phospho-L-aspartate + ADP [RHEA:23776]
Step 4 of 5: homoserine kinase (EC 2.7.1.39). Genes: thrB (SAMN04487967_1052, A0A1H6FT45)
  L-homoserine + ATP = O-phospho-L-homoserine + ADP + H(+) [RHEA:13985]
Step 5 of 5: threonine synthase (EC 4.2.3.1). Genes: SAMN04487967_2920 (A0A1H6G1P6)
  O-phospho-L-homoserine + H2O = L-threonine + phosphate [RHEA:10840]

Not placed at a step:
Other members. Genes: SAMN04487967_2559 (A0A1H6FZU6)
